Peptidoglycan biosynthesis in Chitinophaga lutea

Class: Cell wall biogenesis. Proteins placed by automatic annotation (unreviewed entries).

Member: D-alanine--D-alanine ligase (EC 6.3.2.4). Genes: ddl (EGT74_24765, A0A3N4Q1F4)
  2 D-alanine + ATP = D-alanyl-D-alanine + ADP + phosphate + H(+) [RHEA:11224]
Member: UDP-N-acetylmuramate dehydrogenase (EC 1.3.1.98). Genes: murB (EGT74_02100, A0A3N4PWT4)
  UDP-N-acetyl-alpha-D-muramate + NADP(+) = UDP-N-acetyl-3-O-(1-carboxyvinyl)-alpha-D-glucosamine + NADPH + H(+) [RHEA:12248]
Member: glutamate racemase (EC 5.1.1.3). Genes: murI (EGT74_16320, A0A3N4PLD3)
  L-glutamate = D-glutamate [RHEA:12813]
Member: UDP-N-acetylmuramoyl-L-alanine--D-glutamate ligase (EC 6.3.2.9). Genes: murD (EGT74_23235, A0A3N4PY16)
  UDP-N-acetyl-alpha-D-muramoyl-L-alanine + D-glutamate + ATP = UDP-N-acetyl-alpha-D-muramoyl-L-alanyl-D-glutamate + ADP + phosphate + H(+) [RHEA:16429]
Member: UDP-N-acetylglucosamine 1-carboxyvinyltransferase (EC 2.5.1.7). Genes: murA (EGT74_07200, A0A3N4Q279)
  phosphoenolpyruvate + UDP-N-acetyl-alpha-D-glucosamine = UDP-N-acetyl-3-O-(1-carboxyvinyl)-alpha-D-glucosamine + phosphate [RHEA:18681]
Member: UDP-N-acetylmuramate--L-alanine ligase (EC 6.3.2.8). Genes: murC (EGT74_23250, A0A3N4PXL6)
  UDP-N-acetyl-alpha-D-muramate + L-alanine + ATP = UDP-N-acetyl-alpha-D-muramoyl-L-alanine + ADP + phosphate + H(+) [RHEA:23372]
Member: UDP-N-acetylmuramoyl-L-alanyl-D-glutamate--2,6-diaminopimelate ligase (EC 6.3.2.13). Genes: murE (EGT74_23225, A0A3N4Q0W1)
  UDP-N-acetyl-alpha-D-muramoyl-L-alanyl-D-glutamate + meso-2,6-diaminopimelate + ATP = UDP-N-acetyl-alpha-D-muramoyl-L-alanyl-gamma-D-glutamyl-meso-2,6-diaminopimelate + ADP + phosphate + H(+) [RHEA:23676]
Member: peptidoglycan glycosyltransferase (EC 2.4.99.28). Genes: mtgA (EGT74_09175, A0A3N4QA25)
  [GlcNAc-(1->4)-Mur2Ac(oyl-L-Ala-gamma-D-Glu-L-Lys-D-Ala-D-Ala)](n)-di-trans,octa-cis-undecaprenyl diphosphate + beta-D-GlcNAc-(1->4)-Mur2Ac(oyl-L-Ala-gamma-D-Glu-L-Lys-D-Ala-D-Ala)-di-trans,octa-cis-undecaprenyl diphosphate = [GlcNAc-(1->4)-Mur2Ac(oyl-L-Ala-gamma-D-Glu-L-Lys-D-Ala-D-Ala)](n+1)-di-trans,octa-cis-undecaprenyl diphosphate + di-trans,octa-cis-undecaprenyl diphosphate + H(+) [RHEA:23708]
Member: UDP-N-acetylmuramoyl-tripeptide--D-alanyl-D-alanine ligase (EC 6.3.2.10). Genes: murF (EGT74_10950, A0A3N4Q598)
  D-alanyl-D-alanine + UDP-N-acetyl-alpha-D-muramoyl-L-alanyl-gamma-D-glutamyl-meso-2,6-diaminopimelate + ATP = UDP-N-acetyl-alpha-D-muramoyl-L-alanyl-gamma-D-glutamyl-meso-2,6-diaminopimeloyl-D-alanyl-D-alanine + ADP + phosphate + H(+) [RHEA:28374]
Member: phospho-N-acetylmuramoyl-pentapeptide-transferase (EC 2.7.8.13). Genes: mraY (EGT74_23230, A0A3N4PQ19)
  UDP-N-acetyl-alpha-D-muramoyl-L-alanyl-gamma-D-glutamyl-meso-2,6-diaminopimeloyl-D-alanyl-D-alanine + di-trans,octa-cis-undecaprenyl phosphate = di-trans,octa-cis-undecaprenyl diphospho-N-acetyl-alpha-D-muramoyl-L-alanyl-D-glutamyl-meso-2,6-diaminopimeloyl-D-alanyl-D-alanine + UMP [RHEA:28386]
Member: undecaprenyldiphospho-muramoylpentapeptide beta-N-acetylglucosaminyltransferase (EC 2.4.1.227). Genes: murG (EGT74_23245, A0A3N4Q1P8)
  di-trans,octa-cis-undecaprenyl diphospho-N-acetyl-alpha-D-muramoyl-L-alanyl-D-glutamyl-meso-2,6-diaminopimeloyl-D-alanyl-D-alanine + UDP-N-acetyl-alpha-D-glucosamine = di-trans,octa-cis-undecaprenyl diphospho-[N-acetyl-alpha-D-glucosaminyl-(1->4)]-N-acetyl-alpha-D-muramoyl-L-alanyl-D-glutamyl-meso-2,6-diaminopimeloyl-D-alanyl-D-alanine + UDP + H(+) [RHEA:31227]
Other members. Genes: EGT74_26150 (A0A3N4PC94), EGT74_21475 (A0A3N4PQD0), EGT74_09770 (A0A3N4Q3I5), EGT74_02285 (A0A3N4Q4J8), EGT74_09885 (A0A3N4Q8B3)
